L-histidine biosynthesis in Rickettsiella grylli

Class: Amino-acid biosynthesis. Proteins placed by automatic annotation (unreviewed entries).

Sub-pathway: L-histidine from 5-phospho-alpha-D-ribose 1-diphosphate
Step 7 of 9: histidinol-phosphate transaminase (EC 2.6.1.9). Genes: hisC (RICGR_0131, A8PKD2)
  L-histidinol phosphate + 2-oxoglutarate = 3-(imidazol-4-yl)-2-oxopropyl phosphate + L-glutamate [RHEA:23744]
